L-threonine degradation via oxydo-reductase pathway in Pontibacter qinzhouensis

Class: Amino-acid degradation. Proteins placed by automatic annotation (unreviewed entries).

Sub-pathway: glycine from L-threonine
Step 2 of 2: glycine C-acetyltransferase (EC 2.3.1.29). Genes: kbl (FVR03_12510, A0A5C8K8E0)
  glycine + acetyl-CoA = (2S)-2-amino-3-oxobutanoate + CoA [RHEA:20736]
